Tetrahydrofolate interconversion in Hoylesella saccharolytica F0055

Class: One-carbon metabolism. Proteins placed by automatic annotation (unreviewed entries).

Member: glycine hydroxymethyltransferase (EC 2.1.2.1). Genes: glyA (HMPREF9151_01568, L1N8M7)
  (6R)-5,10-methylene-5,6,7,8-tetrahydrofolate + glycine + H2O = (6S)-5,6,7,8-tetrahydrofolate + L-serine [RHEA:15481]
Member: methylenetetrahydrofolate reductase (NADH) (EC 1.5.1.54); methylenetetrahydrofolate reductase [NAD(P)H] (EC 1.5.1.20). Genes: HMPREF9151_02463 (L1MZ24)
  (6S)-5-methyl-5,6,7,8-tetrahydrofolate + NAD(+) = (6R)-5,10-methylene-5,6,7,8-tetrahydrofolate + NADH + H(+) [RHEA:19821]
Member: formate--tetrahydrofolate ligase (EC 6.3.4.3). Genes: fhs (HMPREF9151_01088, L1ND68)
  (6S)-5,6,7,8-tetrahydrofolate + formate + ATP = (6R)-10-formyltetrahydrofolate + ADP + phosphate [RHEA:20221]
Member: methylenetetrahydrofolate dehydrogenase (NADP(+)) (EC 1.5.1.5); methenyltetrahydrofolate cyclohydrolase (EC 3.5.4.9). Genes: folD (HMPREF9151_00560, L1NI11)
  (6R)-5,10-methylene-5,6,7,8-tetrahydrofolate + NADP(+) = (6R)-5,10-methenyltetrahydrofolate + NADPH [RHEA:22812]
  (6R)-5,10-methenyltetrahydrofolate + H2O = (6R)-10-formyltetrahydrofolate + H(+) [RHEA:23700]
